MapMan bin: RNA biosynthesis > transcriptional regulation > C2C2 transcription factor superfamily > GATA trancription factor families
Species: Fragaria vesca
Database: MapMan bin assignment (PLAZA 5.0)
Identifier: 15.5.1.3
Parent bin: RNA biosynthesis > transcriptional regulation > C2C2 transcription factor superfamily
Child terms with annotated genes: RNA biosynthesis > transcriptional regulation > C2C2 transcription factor superfamily > GATA trancription factor families > transcription factor (A/B-GATA) (16); RNA biosynthesis > transcriptional regulation > C2C2 transcription factor superfamily > GATA trancription factor families > transcription factor (C-GATA) (3); RNA biosynthesis > transcriptional regulation > C2C2 transcription factor superfamily > GATA trancription factor families > transcription factor (D-GATA) (1)

RNA biosynthesis > transcriptional regulation > C2C2 transcription factor superfamily > GATA trancription factor families > transcription factor (A/B-GATA) (16):
FvH4_1g07390, FvH4_1g12220, FvH4_1g13230, FvH4_2g10220, FvH4_2g31930, FvH4_2g35450, FvH4_3g31980, FvH4_3g44220, FvH4_3g44240, FvH4_4g05560, FvH4_4g05580, FvH4_4g19260, FvH4_6g07120, FvH4_6g32190, FvH4_7g10740, FvH4_7g19340

RNA biosynthesis > transcriptional regulation > C2C2 transcription factor superfamily > GATA trancription factor families > transcription factor (C-GATA) (3):
- FvH4_5g34490
- FvH4_2g11520
- FvH4_5g34500

RNA biosynthesis > transcriptional regulation > C2C2 transcription factor superfamily > GATA trancription factor families > transcription factor (D-GATA) (1):
FvH4_5g20240
